L-methionine salvage cycle II (plants)

Organism: Sphagnum fallax
Source: SfallaxCyc enzyme list, placed on PMN pathways by enzyme name (computationally predicted pathway/genome database)

Reactions in order:
[S-adenosyl-L-methionine biosynthesis]
1. ATP + L-methionine + H2O => S-adenosyl-L-methionine + phosphate + diphosphate (EC 2.5.1.6; S-ADENMETSYN-RXN)
   enzyme: methionine adenosyltransferase, encoded by Sphfalx05G130800, Sphfalx06G109000, Sphfalx01G154000, Sphfalx08G073900, Sphfalx12G081700, Sphfalx05G074800
2. S-adenosyl-L-methionine => H+ + S-methyl-5'-thioadenosine + 1-aminocyclopropane-1-carboxylate (EC 4.4.1.14; 4.4.1.14-RXN)
   enzyme: 1-aminocyclopropane-1-carboxylate synthase, encoded by Sphfalx08G044000, Sphfalx10G075600, Sphfalx04G136000
[S-methyl-5'-thioadenosine degradation I]
3. S-methyl-5'-thioadenosine + H2O => 5-(methylsulfanyl)-D-ribose + adenine (EC 3.2.2.9, 3.2.2.16; METHYLTHIOADENOSINE-NUCLEOSIDASE-RXN)
   enzyme: 5'-methylthioadenosine nucleosidase, encoded by Sphfalx01G110400, Sphfalx08G083000
4. ATP + 5-(methylsulfanyl)-D-ribose => H+ + ADP + S-methyl-5-thio-α-D-ribose 1-phosphate (EC 2.7.1.100; 5-METHYLTHIORIBOSE-KINASE-RXN)
   enzyme: MTR kinase, encoded by Sphfalx15G053400
[S-methyl-5-thio-α-D-ribose 1-phosphate degradation I]
5. S-methyl-5-thio-α-D-ribose 1-phosphate => 5-(methylsulfanyl)-ribulose 1-phosphate (EC 5.3.1.23; 5.3.1.23-RXN)
   enzyme: 5-methylthioribose-1-phosphate isomerase, encoded by Sphfalx15G053400
6. 5-(methylsulfanyl)-ribulose 1-phosphate => 5-(methylsulfanyl)-2,3-dioxopentyl 1-phosphate + H2O (EC 4.2.1.109; R145-RXN)
   enzyme: methylthioribulose-1-phosphate dehydratase, encoded by Sphfalx18G021800
7. 5-(methylsulfanyl)-2,3-dioxopentyl 1-phosphate => H+ + 2-hydroxy-5-(methylsulfanyl)-3-oxopent-1-enyl 1-phosphate (EC 5.3.2.5; R82-RXN)
   no enzyme is linked to this step in the database
8. 2-hydroxy-5-(methylsulfanyl)-3-oxopent-1-enyl 1-phosphate + H2O => 1,2-dihydroxy-5-(methylsulfanyl)pent-1-en-3-one + phosphate (EC 3.1.3.87; R83-RXN)
   no enzyme is linked to this step in the database
9. 1,2-dihydroxy-5-(methylsulfanyl)pent-1-en-3-one + dioxygen => H+ + 4-(methylsulfanyl)-2-oxobutanoate + formate (EC 1.13.11.54; R147-RXN)
   enzyme: 1,2-dihydroxy-5-(methylthio)pent-1-en-3-one:oxygen oxidoreductase (formate-forming), encoded by Sphfalx05G117400, Sphfalx01G154100, Sphfalx02G032800, Sphfalx08G146800
10. 2-oxoglutaramate + L-methionine <=> L-glutamine + 4-(methylsulfanyl)-2-oxobutanoate (EC 2.6.1; RXN-15650)
   enzyme: 2-oxo-4-methylthiobutanoate-glutamine aminotransferase, encoded by Sphfalx08G050100, Sphfalx05G001500
11. 2-oxoglutaramate + H2O => 2-oxoglutarate + ammonium (EC 3.5.1.3, 3.5.1.111; RXN-13072)
   enzyme: 2-oxoglutaramate amidase, encoded by Sphfalx06G108900, Sphfalx06G109100, Sphfalx09G088100

Genes (22): Sphfalx05G130800, Sphfalx06G109000, Sphfalx01G154000, Sphfalx08G073900, Sphfalx12G081700, Sphfalx05G074800, Sphfalx08G044000, Sphfalx10G075600, Sphfalx04G136000, Sphfalx01G110400, Sphfalx08G083000, Sphfalx15G053400, Sphfalx18G021800, Sphfalx05G117400, Sphfalx01G154100, Sphfalx02G032800, Sphfalx08G146800, Sphfalx08G050100, Sphfalx05G001500, Sphfalx06G108900, Sphfalx06G109100, Sphfalx09G088100

Identifier: PWY-7270
Synonyms: 5'-methylthioadenosine cycle; superpathway of L-methionine recycling (plants); MTA cycle; Yang cycle
Pathway class: L-methionine Salvage
Sub-pathways: S-methyl-5-thio-α-D-ribose 1-phosphate degradation I; S-methyl-5'-thioadenosine degradation I; S-adenosyl-L-methionine biosynthesis
Linked pathways: S-adenosyl-L-methionine -> spermidine biosynthesis I -> spermine biosynthesis; 1-aminocyclopropane-1-carboxylate -> ethylene biosynthesis I (plants)
Evidence in the reference record: experimental
References: PMID 19946895, 20345605

Summary (from the reference record of this pathway):
The biosynthesis of several important metabolites involves the consumption of L-methionine through the utilization of S-adenosyl-L-methionine (SAM), in a reaction that releases S-methyl-5'-thioadenosine (MTA). These metabilites include polyamines (see spermine biosynthesis, spermidine biosynthesis I and aminopropylcadaverine biosynthesis), ethene (see ethylene biosynthesis I (plants)), and bacterial auto-inducers (see autoinducer AI-1 biosynthesis). S-methyl-5'-thioadenosine is a strong inhibitor of polyamine biosynthesis and transmethylation reactions, and its concentration is tightly regulated through the methionine salvage cycle, where MTA is recycled through a series of reactions back to L-methionine. The methionine salvage pathway, also called the Yang cycle, is present with some variations in all types of organisms [PMID 19946895] (Escherichia coli is a notorious exception). It has been partially characterized from a number of organisms, including bacteria [PMID 8227039, 7852397, 8694776, 9880484, 11371200], plants, yeast [PMID 3906034], protozoal parasites [PMID 8585735, 11443076] and rat [PMID 7007366, 7068632, 7852397]. The pathway was best studied in the Gram-negative bacterium Klebsiella pneumoniae. While most of the pathway is conserved among all organisms, several variants exist that differ in the initial steps of the pathway, between S-methyl-5'-thioadenosine (MTA) and 5-methylthioribulose 1-phosphate (MTRP). These variants, describing bacteria and plants, higher eukaryotes, and protozoa, are described by several pathways under S-methyl-5'-thioadenosine Degradation. This metabolic differences in the early steps of the methionine salvage pathway are being exploited for developing new drugs targeted against pathogenic microorganisms [PMID 2854458, 2153115, 1929327]. Several variants of the methionine salvage cycle are available in MetaCyc. The pathway shown here operates in plants and includes a reaction leading to ethene biosynthesis. About This Pathway The pathway shown here depicts the formation of MTA by the production of ethene, although MTA is also formed during the biosynthesis of other compounds, such polyamines (as described in L-methionine salvage cycle I (bacteria and plants)) and phytosiderophores (as described in 2'-deoxymugineic acid phytosiderophore biosynthesis). The pathway was discovered in plants by Baur and Yang while studying ethylene biosynthesis in apple fruit tissue. They noticed that although initial methionine quantities were only sufficient for the production of ethylene for a few hours, ethylene was being produced for months. Since no volatile sulfur was detected, they had concluded that the methionine pool had to be replenished during ethylene production. Indeed, the pathway plays an important role in plants by preventing the depletion of methionine pools during times of ethylene production. When 1-aminocyclopropane-1-carboxylate is siphoned off to produce ethylene, the methylthio group of S-methyl-5'-thioadenosine (MTA) is recycled to methionine via this pathway. Unlike in higher eukaryotes, where the recycling of MTA to methionine starts with phosphorolytic cleavage by EC 2.4.2.28, S-methyl-5′-thioadenosine phosphorylase to yield S-methyl-5-thio-α-D-ribose 1-phosphate, in most bacteria and plants this conversion is achieved by the action of two enzymes - EC 3.2.2.16, methylthioadenosine nucleosidase and EC 2.7.1.100, S-methyl-5-thioribose kinase, via the intermediate S-methyl-5-thio-D-ribose [PMID 8694776, 10574451] (see S-methyl-5'-thioadenosine degradation I). Once S-methyl-5-thio-α-D-ribose 1-phosphate is formed, it is recycled back to L-methionine in 6 steps, comprising an isomerase, a dehydratase, an enolase, a phosphatase, an oxygenase, and a transaminase. The last enzyme, a glutamine-dependent transaminase, produces the byproduct 2-oxoglutaramate, which is believed to be toxic. Thus an additional enzyme, an ω-amidase that converts the latter to 2-oxoglutarate, is also considered a part of the pathway [PMID 24837359]. A note about EC 1.13.11.54, acireductone dioxygenase [iron(II)-requiring] The reaction catalyzed by EC 1.13.11.54, acireductone dioxygenase [iron(II)-requiring], can occur non-enzymatically in the presence of air. It is yet unknown whether the non-enzymatic reaction occurs in vivo [PMID 7852397]. If the enzyme that usually catalyzes this reaction binds a Ni2+ instead of Fe2+, it catalyzes a different reaction (EC 1.13.11.53, acireductone dioxygenase (Ni2+-requiring)), forming a shunt of the methionine salvage pathway (see 3-methylthiopropanoate biosynthesis) [PMID 7852397, 9880484, 11371200]. While the purpose of this shunt is yet unknown, it has been suggested that it may provide a mechanism for regulating L-methionine levels in vivo [PMID 11371200].
